Organism: Durio zibethinus
Source: MapMan bin assignment (PLAZA 5.0)

Genes assigned to this bin (1):
- Duzib150G1307

MapMan bin: Coenzyme metabolism > chlorophyll metabolism > chlorophyll biosynthesis > magnesium-chelatase complex > component CHLD
Identifier: 7.13.1.1.1
Parent bin: Coenzyme metabolism > chlorophyll metabolism > chlorophyll biosynthesis > magnesium-chelatase complex
